Lysine biosynthesis II

Organism: Corchorus olitorius
Source: Plant Reactome R-COL-1119283; GO: obsolete L-lysine biosynthetic process via diaminopimelate and L-2-acetamido-6-oxoheptanedioate (GO:0033360)

Inferred computationally, by protein orthology, from the curated rice pathway; names of forms and residue numbers follow that pathway's proteins.

Parent pathway: Amino acid biosynthesis

Steps in order:

Reaction 1: aspartate kinase
Inputs: L-Asp + ATP
Outputs: L-aspartyl-4-phosphate + ADP
Compartment: cytosol
Catalysed by: aspartate kinase, aspartate kinase activity (EC 2.7.2.4)
Where:
  L-Asp = L-aspartate(1-)
  L-aspartyl-4-phosphate = 4-phospho-L-aspartic acid
  aspartate kinase = any of Homologues of aspartokinase (LOC_OS03G63330.1), A0A1R3KRI6
  Homologues of aspartokinase (LOC_OS03G63330.1) = any of A0A1R3JWS0, A0A1R3KTS3
Next: step 2
Leads on, in another pathway, to: aspartate-semialdehyde dehydrogenase plastidic (in Lysine biosynthesis VI)

Reaction 2: aspartate-semialdehyde dehydrogenase
Inputs: L-aspartyl-4-phosphate + NADPH + H+
Outputs: L-aspartate-semialdehyde + NADP+ + Pi
Compartment: cytosol
Catalysed by: A0A1R3HQG2, aspartate-semialdehyde dehydrogenase (NADP+) activity (EC 1.2.1.11)
Where:
  L-aspartate-semialdehyde = L-aspartic 4-semialdehyde
Next: step 3
Leads on, in another pathway, to: homoserine dehydrogenase (in Homoserine biosynthesis)

Reaction 3: dihydrodipicolinate synthase
Inputs: L-aspartate-semialdehyde + PYR
Outputs: L-2,3-dihydrodipicolinate + 2 H2O
Compartment: cytosol
Catalysed by: A0A1R3K0D9, 4-hydroxy-tetrahydrodipicolinate synthase activity (EC 4.3.3.7)
Where:
  PYR = pyruvate
  L-2,3-dihydrodipicolinate = (S)-2,3-dihydrodipicolinic acid
Next: step 4
Leads on, in another pathway, to: dihydrodipicolinate reductase plastidic (in Lysine biosynthesis VI)

Reaction 4: dihydrodipicolinate reductase
Inputs: L-2,3-dihydrodipicolinate + NAD(P)H + H+
Outputs: tetrahydrodipicolinate + NAD(P)+
Compartment: cytosol
Catalysed by: dihydrodipicolinate reductase, 4-hydroxy-tetrahydrodipicolinate reductase activity (EC 1.17.1.8)
Where:
  NAD(P)H = any of NADH, NADPH
  tetrahydrodipicolinate = (S)-2,3,4,5-tetrahydrodipicolinate(2-)
  NAD(P)+ = any of NAD+, NADP+
  dihydrodipicolinate reductase = any of A0A1R3JT41, A0A1R3J6E7, A0A1R3JB28, Homologues of glyceraldehyde-3-phosphate dehydrogenase (LOC_OS04G40950.1), Homologues of glyceraldehyde-3-phosphate dehydrogenase (LOC_OS08G03290.1)
  Homologues of glyceraldehyde-3-phosphate dehydrogenase (LOC_OS04G40950.1) = any of A0A1R3JFH0, A0A1R3IFS6
  Homologues of glyceraldehyde-3-phosphate dehydrogenase (LOC_OS08G03290.1) = any of A0A1R3JFH0, A0A1R3IFS6
Leads on, in another pathway, to: diaminopimelate aminotransferase plastidic (in Lysine biosynthesis VI)

Reaction 5: diaminopimelate epimerase
Inputs: L,L-diaminopimelate
Outputs: meso-diaminopimelate
Compartment: cytosol
Catalysed by: A0A1R3JQQ2, diaminopimelate epimerase activity (EC 5.1.1.7)
Where:
  L,L-diaminopimelate = LL-2,6-diaminopimelic acid
  meso-diaminopimelate = meso-2,6-diaminopimelic acid
Next: step 6
Leads on, in another pathway, to: diaminopimelate decarboxylase plastidic (in Lysine biosynthesis VI)

Reaction 6: diaminopimelate decarboxylase
Inputs: meso-diaminopimelate
Outputs: CO2 + L-Lys
Compartment: cytosol
Catalysed by: Homologues of pyridoxal-dependent decarboxylase protein (LOC_OS02G24354.1), diaminopimelate decarboxylase activity (EC 4.1.1.20)
Where:
  L-Lys = L-lysinium(1+)
  Homologues of pyridoxal-dependent decarboxylase protein (LOC_OS02G24354.1) = any of A0A1R3HYV3, A0A1R3HZ39, A0A1R3JNE8, A0A1R3JNP1, A0A1R3I8L1, A0A1R3JNM1

Members (17): A0A1R3HQG2, A0A1R3HYV3, A0A1R3HZ39, A0A1R3I8L1, A0A1R3IFS6, A0A1R3J6E7, A0A1R3JB28, A0A1R3JFH0, A0A1R3JNE8, A0A1R3JNM1, A0A1R3JNP1, A0A1R3JQQ2, A0A1R3JT41, A0A1R3JWS0, A0A1R3K0D9, A0A1R3KRI6, A0A1R3KTS3